Guanine degradation in Pseudorhodoferax soli

Class: Purine metabolism. Proteins placed by automatic annotation (unreviewed entries).

Sub-pathway: xanthine from guanine
Step 1 of 1: guanine deaminase (EC 3.5.4.3). Genes: DES41_11691 (A0A368XDU8)
  guanine + H2O + H(+) = xanthine + NH4(+) [RHEA:14665]
